Protoporphyrin-IX biosynthesis in Jeotgalibacillus soli

Class: Porphyrin-containing compound metabolism. Proteins placed by automatic annotation (unreviewed entries).

Sub-pathway: 5-aminolevulinate from L-glutamyl-tRNA(Glu)
Step 1 of 2: glutamyl-tRNA reductase (EC 1.2.1.70). Genes: hemA (KP78_35450, A0A0C2VJC2)
  (S)-4-amino-5-oxopentanoate + tRNA(Glu) + NADP(+) = L-glutamyl-tRNA(Glu) + NADPH + H(+) [RHEA:12344]
Step 2 of 2: glutamate-1-semialdehyde 2,1-aminomutase (EC 5.4.3.8). Genes: hemL (KP78_35400, A0A0C2VJB9), hemL (KP78_18310, A0A0C2VTC6)
  (S)-4-amino-5-oxopentanoate = 5-aminolevulinate [RHEA:14265]

Sub-pathway: coproporphyrinogen-III from 5-aminolevulinate
Step 1 of 4: porphobilinogen synthase (EC 4.2.1.24). Genes: KP78_35410 (A0A0C2V6I7)
  2 5-aminolevulinate = porphobilinogen + 2 H2O + H(+) [RHEA:24064]
Step 3 of 4: uroporphyrinogen-III synthase (EC 4.2.1.75). Genes: KP78_35420 (A0A0C2VKS8)
  hydroxymethylbilane = uroporphyrinogen III + H2O [RHEA:18965]
Step 4 of 4: uroporphyrinogen decarboxylase (EC 4.1.1.37). Genes: hemE (KP78_19630, A0A0C2RV50)
  uroporphyrinogen III + 4 H(+) = coproporphyrinogen III + 4 CO2 [RHEA:19865]
